Protein pupylation in Mycolicibacterium chubuense

Class: Protein modification. Proteins placed by automatic annotation (unreviewed entries).

Other members. Genes: pafA (MCHUDSM44219_00186, A0A0J6WQI8)
